Organism: Panicum hallii
Source: MapMan bin assignment (PLAZA 5.0)

Genes assigned to this bin (2):
- Pahal.1G005600
- Pahal.9G555300

MapMan bin: RNA processing > pre-mRNA splicing > spliceosome assembly and disassembly > RNA helicase activities > RNA helicase (Brr2)
Identifier: 16.2.7.1.4
Parent bin: RNA processing > pre-mRNA splicing > spliceosome assembly and disassembly > RNA helicase activities
